Potri.002G026700 targets (part 1 of 5)
Populus trichocarpa, PlantRegMap

Method: promoter scan with the factor's binding motif, no further support

Genes with the motif in their promoter (7654):
Potri.001G000700, Potri.001G000900, Potri.001G001000, Potri.001G001200, Potri.001G001400, Potri.001G001700, Potri.001G001800, Potri.001G002000, Potri.001G002300, Potri.001G002600, Potri.001G004300, Potri.001G004500, Potri.001G004700, Potri.001G004800, Potri.001G005500, Potri.001G006300, Potri.001G007300, Potri.001G007500, Potri.001G007700, Potri.001G008900, Potri.001G009100, Potri.001G009600, Potri.001G012600, Potri.001G012900, Potri.001G013900,
Potri.001G014000, Potri.001G015500, Potri.001G015600, Potri.001G015900, Potri.001G017300, Potri.001G018400, Potri.001G018600, Potri.001G018900, Potri.001G019400, Potri.001G019500, Potri.001G019600, Potri.001G022700, Potri.001G023000, Potri.001G024500, Potri.001G025700, Potri.001G026600, Potri.001G026800, Potri.001G027600, Potri.001G028000, Potri.001G028100, Potri.001G029400, Potri.001G029600, Potri.001G030000, Potri.001G030100, Potri.001G030200,
Potri.001G030400, Potri.001G030800, Potri.001G030900, Potri.001G031600, Potri.001G031700, Potri.001G031800, Potri.001G032200, Potri.001G032700, Potri.001G032800, Potri.001G032900, Potri.001G035500, Potri.001G035600, Potri.001G035700, Potri.001G036400, Potri.001G036600, Potri.001G036800, Potri.001G036900, Potri.001G037400, Potri.001G037800, Potri.001G038600, Potri.001G038700, Potri.001G039200, Potri.001G039900, Potri.001G040800, Potri.001G041900,
Potri.001G044500, Potri.001G045100, Potri.001G045300, Potri.001G045500, Potri.001G045600, Potri.001G045700, Potri.001G045800, Potri.001G045900, Potri.001G046100, Potri.001G046400, Potri.001G046700, Potri.001G046800, Potri.001G047900, Potri.001G049900, Potri.001G050000, Potri.001G050100, Potri.001G050600, Potri.001G051600, Potri.001G051700, Potri.001G052100, Potri.001G052800, Potri.001G053000, Potri.001G053800, Potri.001G054300, Potri.001G054900,
Potri.001G055800, Potri.001G055900, Potri.001G056100, Potri.001G056500, Potri.001G056900, Potri.001G057200, Potri.001G058400, Potri.001G058500, Potri.001G059000, Potri.001G059400, Potri.001G059900, Potri.001G060800, Potri.001G061500, Potri.001G061600, Potri.001G062000, Potri.001G062900, Potri.001G064700, Potri.001G065100, Potri.001G065600, Potri.001G065900, Potri.001G066200, Potri.001G067200, Potri.001G067600, Potri.001G067800, Potri.001G068400,
Potri.001G068800, Potri.001G069000, Potri.001G069300, Potri.001G070100, Potri.001G070300, Potri.001G070700, Potri.001G071000, Potri.001G071500, Potri.001G071800, Potri.001G073100, Potri.001G075400, Potri.001G075600, Potri.001G077100, Potri.001G077700, Potri.001G078100, Potri.001G078300, Potri.001G078700, Potri.001G079900, Potri.001G081400, Potri.001G081500, Potri.001G082200, Potri.001G082700, Potri.001G082900, Potri.001G083400, Potri.001G083500,
Potri.001G084000, Potri.001G084400, Potri.001G084600, Potri.001G084700, Potri.001G085800, Potri.001G085900, Potri.001G086200, Potri.001G086600, Potri.001G087300, Potri.001G087900, Potri.001G088000, Potri.001G088200, Potri.001G088800, Potri.001G091100, Potri.001G091300, Potri.001G091600, Potri.001G092400, Potri.001G093100, Potri.001G094000, Potri.001G094100, Potri.001G094400, Potri.001G094800, Potri.001G094900, Potri.001G095100, Potri.001G095600,
Potri.001G095800, Potri.001G096300, Potri.001G096500, Potri.001G097200, Potri.001G098000, Potri.001G098700, Potri.001G099500, Potri.001G099700, Potri.001G099800, Potri.001G100600, Potri.001G101600, Potri.001G103100, Potri.001G103700, Potri.001G104700, Potri.001G105200, Potri.001G106200, Potri.001G106800, Potri.001G107400, Potri.001G109000, Potri.001G109500, Potri.001G110400, Potri.001G110900, Potri.001G111800, Potri.001G112000, Potri.001G112200,
Potri.001G112600, Potri.001G112700, Potri.001G113300, Potri.001G113400, Potri.001G113700, Potri.001G113800, Potri.001G114300, Potri.001G114900, Potri.001G115100, Potri.001G115500, Potri.001G115600, Potri.001G116200, Potri.001G116900, Potri.001G117200, Potri.001G117800, Potri.001G118900, Potri.001G119300, Potri.001G119500, Potri.001G119600, Potri.001G119900, Potri.001G120300, Potri.001G120800, Potri.001G124600, Potri.001G124700, Potri.001G124900,
Potri.001G125300, Potri.001G125700, Potri.001G125900, Potri.001G126000, Potri.001G126100, Potri.001G126700, Potri.001G127500, Potri.001G127800, Potri.001G129300, Potri.001G129800, Potri.001G130200, Potri.001G130300, Potri.001G130400, Potri.001G130500, Potri.001G130600, Potri.001G131400, Potri.001G132200, Potri.001G132500, Potri.001G133800, Potri.001G134300, Potri.001G135800, Potri.001G136200, Potri.001G136400, Potri.001G137100, Potri.001G137500,
Potri.001G137600, Potri.001G137900, Potri.001G138000, Potri.001G138400, Potri.001G138600, Potri.001G139000, Potri.001G139300, Potri.001G140000, Potri.001G140200, Potri.001G141600, Potri.001G142000, Potri.001G142100, Potri.001G142400, Potri.001G142800, Potri.001G143000, Potri.001G143200, Potri.001G143500, Potri.001G144200, Potri.001G145000, Potri.001G145400, Potri.001G145700, Potri.001G145900, Potri.001G146000, Potri.001G146200, Potri.001G146900,
Potri.001G147100, Potri.001G147500, Potri.001G147800, Potri.001G148000, Potri.001G148400, Potri.001G148700, Potri.001G149100, Potri.001G149800, Potri.001G150200, Potri.001G151000, Potri.001G151600, Potri.001G151900, Potri.001G152100, Potri.001G152200, Potri.001G152300, Potri.001G152600, Potri.001G152700, Potri.001G152800, Potri.001G153100, Potri.001G154700, Potri.001G155700, Potri.001G155800, Potri.001G156100, Potri.001G157100, Potri.001G157300,
Potri.001G157400, Potri.001G157600, Potri.001G158800, Potri.001G159000, Potri.001G160500, Potri.001G161600, Potri.001G161700, Potri.001G161900, Potri.001G162400, Potri.001G162600, Potri.001G163200, Potri.001G164500, Potri.001G166300, Potri.001G167100, Potri.001G167200, Potri.001G168300, Potri.001G168500, Potri.001G169200, Potri.001G170100, Potri.001G171200, Potri.001G172800, Potri.001G172900, Potri.001G173400, Potri.001G174200, Potri.001G174400,
Potri.001G174500, Potri.001G174600, Potri.001G176900, Potri.001G179200, Potri.001G179300, Potri.001G179500, Potri.001G180000, Potri.001G181300, Potri.001G181700, Potri.001G182000, Potri.001G182100, Potri.001G182300, Potri.001G182400, Potri.001G182600, Potri.001G182900, Potri.001G183000, Potri.001G183500, Potri.001G184200, Potri.001G184300, Potri.001G184500, Potri.001G185400, Potri.001G185600, Potri.001G185700, Potri.001G186200, Potri.001G186500,
Potri.001G186700, Potri.001G187300, Potri.001G187500, Potri.001G188000, Potri.001G189300, Potri.001G189900, Potri.001G190200, Potri.001G190500, Potri.001G191300, Potri.001G193000, Potri.001G193500, Potri.001G193900, Potri.001G194000, Potri.001G194500, Potri.001G194900, Potri.001G195500, Potri.001G196800, Potri.001G197600, Potri.001G197900, Potri.001G198100, Potri.001G198700, Potri.001G198900, Potri.001G199200, Potri.001G200400, Potri.001G200500,
Potri.001G201800, Potri.001G204300, Potri.001G204400, Potri.001G204900, Potri.001G205400, Potri.001G205800, Potri.001G206500, Potri.001G207100, Potri.001G207600, Potri.001G208000, Potri.001G208300, Potri.001G209500, Potri.001G210000, Potri.001G210200, Potri.001G210600, Potri.001G210800, Potri.001G211000, Potri.001G211600, Potri.001G211900, Potri.001G212100, Potri.001G212400, Potri.001G212800, Potri.001G213700, Potri.001G214500, Potri.001G214700,
Potri.001G215200, Potri.001G215300, Potri.001G215700, Potri.001G216000, Potri.001G217100, Potri.001G217500, Potri.001G217600, Potri.001G218200, Potri.001G218300, Potri.001G219100, Potri.001G220100, Potri.001G220400, Potri.001G220500, Potri.001G221000, Potri.001G222000, Potri.001G223000, Potri.001G223100, Potri.001G224500, Potri.001G225200, Potri.001G225700, Potri.001G226900, Potri.001G229200, Potri.001G229700, Potri.001G229900, Potri.001G230500,
Potri.001G230600, Potri.001G231500, Potri.001G231600, Potri.001G231700, Potri.001G231900, Potri.001G232100, Potri.001G232200, Potri.001G232300, Potri.001G232700, Potri.001G233300, Potri.001G233400, Potri.001G233700, Potri.001G234500, Potri.001G236300, Potri.001G236900, Potri.001G237100, Potri.001G237200, Potri.001G237400, Potri.001G237500, Potri.001G237600, Potri.001G238500, Potri.001G238800, Potri.001G239300, Potri.001G239600, Potri.001G240400,
Potri.001G240700, Potri.001G240900, Potri.001G241000, Potri.001G241100, Potri.001G241200, Potri.001G242200, Potri.001G242300, Potri.001G242600, Potri.001G242800, Potri.001G243400, Potri.001G244400, Potri.001G245300, Potri.001G246500, Potri.001G246600, Potri.001G247500, Potri.001G247600, Potri.001G247700, Potri.001G248700, Potri.001G249500, Potri.001G250300, Potri.001G251300, Potri.001G251600, Potri.001G252000, Potri.001G254200, Potri.001G254400,
Potri.001G254800, Potri.001G256100, Potri.001G256800, Potri.001G257500, Potri.001G257600, Potri.001G257700, Potri.001G258900, Potri.001G259000, Potri.001G259200, Potri.001G259300, Potri.001G260800, Potri.001G260900, Potri.001G261200, Potri.001G261300, Potri.001G262600, Potri.001G263000, Potri.001G263400, Potri.001G263600, Potri.001G264000, Potri.001G264100, Potri.001G264300, Potri.001G264400, Potri.001G264800, Potri.001G265200, Potri.001G265500,
Potri.001G266000, Potri.001G266400, Potri.001G267100, Potri.001G267700, Potri.001G268100, Potri.001G268500, Potri.001G269800, Potri.001G270300, Potri.001G270400, Potri.001G270500, Potri.001G270600, Potri.001G270800, Potri.001G271100, Potri.001G271200, Potri.001G272900, Potri.001G273900, Potri.001G274900, Potri.001G275300, Potri.001G275400, Potri.001G275500, Potri.001G275700, Potri.001G275900, Potri.001G276400, Potri.001G276600, Potri.001G276700,
Potri.001G277400, Potri.001G277500, Potri.001G277600, Potri.001G278100, Potri.001G278300, Potri.001G280400, Potri.001G280500, Potri.001G280600, Potri.001G280700, Potri.001G281000, Potri.001G281400, Potri.001G281700, Potri.001G282300, Potri.001G284000, Potri.001G285200, Potri.001G285900, Potri.001G286200, Potri.001G286300, Potri.001G286400, Potri.001G286600, Potri.001G287100, Potri.001G287300, Potri.001G287800, Potri.001G287900, Potri.001G288000,
Potri.001G288200, Potri.001G288300, Potri.001G288900, Potri.001G289100, Potri.001G289200, Potri.001G289800, Potri.001G292200, Potri.001G292600, Potri.001G292900, Potri.001G295000, Potri.001G295400, Potri.001G295500, Potri.001G295700, Potri.001G296200, Potri.001G296700, Potri.001G297200, Potri.001G299600, Potri.001G300600, Potri.001G301800, Potri.001G301900, Potri.001G302400, Potri.001G303800, Potri.001G304000, Potri.001G304200, Potri.001G304400,
Potri.001G305000, Potri.001G305100, Potri.001G305500, Potri.001G305800, Potri.001G306800, Potri.001G307400, Potri.001G307900, Potri.001G308900, Potri.001G309500, Potri.001G309800, Potri.001G310400, Potri.001G310600, Potri.001G310700, Potri.001G311800, Potri.001G312400, Potri.001G312500, Potri.001G313000, Potri.001G314000, Potri.001G314800, Potri.001G314900, Potri.001G315300, Potri.001G315500, Potri.001G315600, Potri.001G315700, Potri.001G316200,
Potri.001G317100, Potri.001G317300, Potri.001G317900, Potri.001G318100, Potri.001G318600, Potri.001G318900, Potri.001G319600, Potri.001G319700, Potri.001G320300, Potri.001G320400, Potri.001G321700, Potri.001G322100, Potri.001G323100, Potri.001G323600, Potri.001G323900, Potri.001G324000, Potri.001G324600, Potri.001G324800, Potri.001G325600, Potri.001G326500, Potri.001G327000, Potri.001G327100, Potri.001G327200, Potri.001G329200, Potri.001G329300,
Potri.001G329400, Potri.001G330400, Potri.001G330500, Potri.001G331500, Potri.001G331800, Potri.001G333100, Potri.001G333200, Potri.001G333400, Potri.001G333700, Potri.001G333800, Potri.001G334400, Potri.001G334500, Potri.001G335200, Potri.001G336100, Potri.001G336700, Potri.001G336800, Potri.001G337300, Potri.001G337400, Potri.001G337700, Potri.001G338600, Potri.001G338700, Potri.001G339700, Potri.001G341500, Potri.001G342500, Potri.001G342600,
Potri.001G343000, Potri.001G343400, Potri.001G343500, Potri.001G343600, Potri.001G344100, Potri.001G344200, Potri.001G344700, Potri.001G345100, Potri.001G345400, Potri.001G346100, Potri.001G347000, Potri.001G347100, Potri.001G347500, Potri.001G347800, Potri.001G347900, Potri.001G348000, Potri.001G348200, Potri.001G349400, Potri.001G349700, Potri.001G350000, Potri.001G350300, Potri.001G351300, Potri.001G351400, Potri.001G351900, Potri.001G352300,
Potri.001G353300, Potri.001G353500, Potri.001G353700, Potri.001G354600, Potri.001G355100, Potri.001G356000, Potri.001G356500, Potri.001G356600, Potri.001G357200, Potri.001G357700, Potri.001G358500, Potri.001G358600, Potri.001G358700, Potri.001G358900, Potri.001G360100, Potri.001G360300, Potri.001G361100, Potri.001G361700, Potri.001G361900, Potri.001G362300, Potri.001G363400, Potri.001G364400, Potri.001G365700, Potri.001G366000, Potri.001G366100,
Potri.001G366200, Potri.001G366800, Potri.001G368200, Potri.001G368600, Potri.001G369600, Potri.001G369700, Potri.001G369900, Potri.001G370100, Potri.001G370400, Potri.001G370500, Potri.001G371300, Potri.001G372100, Potri.001G372300, Potri.001G372700, Potri.001G373000, Potri.001G373100, Potri.001G373200, Potri.001G373800, Potri.001G374200, Potri.001G375600, Potri.001G376100, Potri.001G376600, Potri.001G377400, Potri.001G377900, Potri.001G378400,
Potri.001G378900, Potri.001G379800, Potri.001G380700, Potri.001G380900, Potri.001G381300, Potri.001G381500, Potri.001G382400, Potri.001G383000, Potri.001G383300, Potri.001G383400, Potri.001G383500, Potri.001G383800, Potri.001G383900, Potri.001G384000, Potri.001G384100, Potri.001G385000, Potri.001G385200, Potri.001G385300, Potri.001G385400, Potri.001G385600, Potri.001G385900, Potri.001G386200, Potri.001G387900, Potri.001G388400, Potri.001G388500,
Potri.001G388900, Potri.001G389200, Potri.001G389300, Potri.001G390200, Potri.001G391100, Potri.001G391300, Potri.001G391900, Potri.001G392200, Potri.001G392600, Potri.001G393400, Potri.001G393800, Potri.001G394600, Potri.001G394900, Potri.001G395200, Potri.001G395300, Potri.001G395400, Potri.001G395700, Potri.001G396100, Potri.001G396800, Potri.001G397400, Potri.001G397800, Potri.001G398000, Potri.001G398500, Potri.001G399500, Potri.001G399600,
Potri.001G399700, Potri.001G400000, Potri.001G400300, Potri.001G401800, Potri.001G402800, Potri.001G403500, Potri.001G404200, Potri.001G404700, Potri.001G404900, Potri.001G405200, Potri.001G405500, Potri.001G406200, Potri.001G406300, Potri.001G406700, Potri.001G407300, Potri.001G407400, Potri.001G407700, Potri.001G407800, Potri.001G408600, Potri.001G408700, Potri.001G408800, Potri.001G409000, Potri.001G409600, Potri.001G410300, Potri.001G411600,
Potri.001G413000, Potri.001G414400, Potri.001G415100, Potri.001G415300, Potri.001G415600, Potri.001G416000, Potri.001G417200, Potri.001G421300, Potri.001G421700, Potri.001G422600, Potri.001G423200, Potri.001G424200, Potri.001G424500, Potri.001G424900, Potri.001G425800, Potri.001G426000, Potri.001G427100, Potri.001G427400, Potri.001G427800, Potri.001G428700, Potri.001G429000, Potri.001G429200, Potri.001G430100, Potri.001G430200, Potri.001G430600,
Potri.001G431000, Potri.001G432300, Potri.001G432400, Potri.001G433800, Potri.001G434200, Potri.001G434300, Potri.001G434400, Potri.001G434900, Potri.001G435100, Potri.001G435300, Potri.001G435600, Potri.001G435900, Potri.001G436400, Potri.001G438300, Potri.001G438700, Potri.001G439200, Potri.001G439300, Potri.001G439600, Potri.001G439700, Potri.001G440100, Potri.001G440400, Potri.001G440600, Potri.001G442800, Potri.001G443900, Potri.001G446900,
Potri.001G447000, Potri.001G448300, Potri.001G448400, Potri.001G449000, Potri.001G452200, Potri.001G454100, Potri.001G454300, Potri.001G455000, Potri.001G456000, Potri.001G456500, Potri.001G457000, Potri.001G457300, Potri.001G457400, Potri.001G458200, Potri.001G459700, Potri.001G460400, Potri.001G461000, Potri.001G461100, Potri.001G461800, Potri.001G463500, Potri.001G464300, Potri.001G465300, Potri.001G465400, Potri.001G466000, Potri.001G466800,
Potri.001G467500, Potri.001G468000, Potri.001G468200, Potri.001G468800, Potri.001G469500, Potri.001G471200, Potri.001G472300, Potri.001G472600, Potri.001G472700, Potri.001G472900, Potri.001G473200, Potri.002G000900, Potri.002G001600, Potri.002G002000, Potri.002G003100, Potri.002G003400, Potri.002G004600, Potri.002G004800, Potri.002G004900, Potri.002G005000, Potri.002G005800, Potri.002G006100, Potri.002G006400, Potri.002G006900, Potri.002G007500,
Potri.002G010000, Potri.002G010400, Potri.002G010500, Potri.002G011100, Potri.002G011300, Potri.002G011700, Potri.002G012700, Potri.002G015400, Potri.002G016500, Potri.002G017000, Potri.002G017100, Potri.002G018700, Potri.002G019500, Potri.002G020400, Potri.002G020600, Potri.002G020900, Potri.002G021000, Potri.002G021400, Potri.002G021900, Potri.002G022100, Potri.002G022800, Potri.002G023000, Potri.002G023500, Potri.002G023700, Potri.002G024100,
Potri.002G024500, Potri.002G025300, Potri.002G025400, Potri.002G026100, Potri.002G026600, Potri.002G026900, Potri.002G027100, Potri.002G027600, Potri.002G027700, Potri.002G028300, Potri.002G029800, Potri.002G030500, Potri.002G031000, Potri.002G032000, Potri.002G032100, Potri.002G033000, Potri.002G033200, Potri.002G033700, Potri.002G035000, Potri.002G035800, Potri.002G036400, Potri.002G036500, Potri.002G036600, Potri.002G037700, Potri.002G038100,
Potri.002G038800, Potri.002G039300, Potri.002G040300, Potri.002G040600, Potri.002G040900, Potri.002G041600, Potri.002G042100, Potri.002G042800, Potri.002G043500, Potri.002G043900, Potri.002G044200, Potri.002G044600, Potri.002G046300, Potri.002G046700, Potri.002G047100, Potri.002G047200, Potri.002G048000, Potri.002G048300, Potri.002G048500, Potri.002G049500, Potri.002G049700, Potri.002G050600, Potri.002G050800, Potri.002G051300, Potri.002G051400,
Potri.002G052000, Potri.002G052600, Potri.002G055000, Potri.002G055300, Potri.002G055400, Potri.002G055800, Potri.002G056600, Potri.002G056800, Potri.002G057500, Potri.002G058200, Potri.002G058400, Potri.002G058800, Potri.002G059000, Potri.002G059100, Potri.002G059900, Potri.002G060400, Potri.002G060600, Potri.002G060900, Potri.002G061000, Potri.002G061700, Potri.002G061800, Potri.002G062700, Potri.002G063300, Potri.002G063400, Potri.002G063600,
Potri.002G064500, Potri.002G064600, Potri.002G064700, Potri.002G065100, Potri.002G065500, Potri.002G065900, Potri.002G066000, Potri.002G066600, Potri.002G068000, Potri.002G068100, Potri.002G068900, Potri.002G070200, Potri.002G070400, Potri.002G070700, Potri.002G070900, Potri.002G071800, Potri.002G072500, Potri.002G072800, Potri.002G073100, Potri.002G073500, Potri.002G074700, Potri.002G075700, Potri.002G076400, Potri.002G076600, Potri.002G077400,
Potri.002G078900, Potri.002G079400, Potri.002G080400, Potri.002G080500, Potri.002G080700, Potri.002G081100, Potri.002G081300, Potri.002G081400, Potri.002G081600, Potri.002G081700, Potri.002G081800, Potri.002G082200, Potri.002G082400, Potri.002G082500, Potri.002G082700, Potri.002G082800, Potri.002G082900, Potri.002G083400, Potri.002G083900, Potri.002G084100, Potri.002G084800, Potri.002G085000, Potri.002G085400, Potri.002G085900, Potri.002G086200,
Potri.002G086400, Potri.002G086500, Potri.002G087800, Potri.002G088100, Potri.002G088700, Potri.002G089300, Potri.002G089500, Potri.002G089900, Potri.002G090000, Potri.002G090600, Potri.002G090700, Potri.002G090900, Potri.002G091000, Potri.002G092300, Potri.002G092900, Potri.002G093300, Potri.002G093500, Potri.002G094100, Potri.002G094400, Potri.002G094600, Potri.002G094900, Potri.002G095000, Potri.002G095400, Potri.002G095500, Potri.002G095900,
Potri.002G096300, Potri.002G096700, Potri.002G097200, Potri.002G097600, Potri.002G098000, Potri.002G099700, Potri.002G100200, Potri.002G100300, Potri.002G100900, Potri.002G101100, Potri.002G101500, Potri.002G101900, Potri.002G102100, Potri.002G103400, Potri.002G103900, Potri.002G104000, Potri.002G104100, Potri.002G104300, Potri.002G104700, Potri.002G105000, Potri.002G105300, Potri.002G106600, Potri.002G106700, Potri.002G106900, Potri.002G107800,
Potri.002G108000, Potri.002G108400, Potri.002G108600, Potri.002G109300, Potri.002G110700, Potri.002G110800, Potri.002G110900, Potri.002G111200, Potri.002G111600, Potri.002G111800, Potri.002G112600, Potri.002G113600, Potri.002G113700, Potri.002G115200, Potri.002G115800, Potri.002G116000, Potri.002G116500, Potri.002G117500, Potri.002G117600, Potri.002G118300, Potri.002G118400, Potri.002G119100, Potri.002G119200, Potri.002G119900, Potri.002G120500,
Potri.002G121500, Potri.002G121800, Potri.002G122300, Potri.002G122500, Potri.002G122600, Potri.002G124100, Potri.002G124600, Potri.002G125400, Potri.002G125900, Potri.002G126700, Potri.002G127900, Potri.002G128300, Potri.002G129900, Potri.002G130200, Potri.002G130600, Potri.002G130800, Potri.002G132700, Potri.002G133000, Potri.002G133100, Potri.002G133600, Potri.002G133800, Potri.002G134100, Potri.002G134400, Potri.002G134600, Potri.002G135400,
Potri.002G136300, Potri.002G136700, Potri.002G137100, Potri.002G137200, Potri.002G137700, Potri.002G137900, Potri.002G138300, Potri.002G138600, Potri.002G139000, Potri.002G140000, Potri.002G140100, Potri.002G140500, Potri.002G140700, Potri.002G141300, Potri.002G141600, Potri.002G142400, Potri.002G142800, Potri.002G143700, Potri.002G144000, Potri.002G144300, Potri.002G144800, Potri.002G145000, Potri.002G145300, Potri.002G146300, Potri.002G146700,
Potri.002G146800, Potri.002G146900, Potri.002G147200, Potri.002G147600, Potri.002G147700, Potri.002G148100, Potri.002G148900, Potri.002G149300, Potri.002G150800, Potri.002G151400, Potri.002G151700, Potri.002G152300, Potri.002G152700, Potri.002G153900, Potri.002G154200, Potri.002G154400, Potri.002G155200, Potri.002G156000, Potri.002G156900, Potri.002G157000, Potri.002G158100, Potri.002G158700, Potri.002G159300, Potri.002G159500, Potri.002G159800,
Potri.002G160000, Potri.002G160500, Potri.002G160700, Potri.002G160900, Potri.002G161100, Potri.002G161700, Potri.002G161900, Potri.002G162500, Potri.002G162900, Potri.002G163000, Potri.002G164300, Potri.002G165600, Potri.002G165900, Potri.002G166100, Potri.002G167300, Potri.002G167400, Potri.002G168100, Potri.002G168400, Potri.002G168700, Potri.002G169000, Potri.002G169400, Potri.002G169600, Potri.002G169700, Potri.002G169900, Potri.002G171200,
Potri.002G171900, Potri.002G172400, Potri.002G172700, Potri.002G172800, Potri.002G173300, Potri.002G173600, Potri.002G174500, Potri.002G175100, Potri.002G175600, Potri.002G175800, Potri.002G176200, Potri.002G176400, Potri.002G176500, Potri.002G176700, Potri.002G177600, Potri.002G178200, Potri.002G179100, Potri.002G179300, Potri.002G179500, Potri.002G179900, Potri.002G180200, Potri.002G180300, Potri.002G182400, Potri.002G183600, Potri.002G183700,
Potri.002G184000, Potri.002G184600, Potri.002G184900, Potri.002G185000, Potri.002G185400, Potri.002G185500, Potri.002G186900, Potri.002G187000, Potri.002G187500, Potri.002G187900, Potri.002G188100, Potri.002G188700, Potri.002G189400, Potri.002G189900, Potri.002G190500, Potri.002G191600, Potri.002G192500, Potri.002G193000, Potri.002G193100, Potri.002G194300, Potri.002G194400, Potri.002G195300, Potri.002G195800, Potri.002G196600, Potri.002G197200,
Potri.002G197400, Potri.002G197900, Potri.002G198000, Potri.002G199600, Potri.002G200000, Potri.002G200300, Potri.002G201000, Potri.002G202300, Potri.002G204300, Potri.002G204700, Potri.002G205200, Potri.002G205500, Potri.002G205800, Potri.002G206900, Potri.002G207100, Potri.002G207200, Potri.002G208000, Potri.002G210100, Potri.002G210300, Potri.002G210700, Potri.002G211000, Potri.002G211600, Potri.002G212200, Potri.002G212300, Potri.002G212500,
Potri.002G212700, Potri.002G212900, Potri.002G214000, Potri.002G214300, Potri.002G215400, Potri.002G215900, Potri.002G216400, Potri.002G216800, Potri.002G217000, Potri.002G217600, Potri.002G217700, Potri.002G217900, Potri.002G218000, Potri.002G218200, Potri.002G219200, Potri.002G219300, Potri.002G219900, Potri.002G221300, Potri.002G221600, Potri.002G223000, Potri.002G223100, Potri.002G223900, Potri.002G226000, Potri.002G226100, Potri.002G226600,
Potri.002G226800, Potri.002G226900, Potri.002G227100, Potri.002G227500, Potri.002G227900, Potri.002G228100, Potri.002G228700, Potri.002G228900, Potri.002G229300, Potri.002G229900, Potri.002G230300, Potri.002G230500, Potri.002G230600, Potri.002G231700, Potri.002G232200, Potri.002G232500, Potri.002G232700, Potri.002G232800, Potri.002G233800, Potri.002G235200, Potri.002G235800, Potri.002G235900, Potri.002G236200, Potri.002G236600, Potri.002G238300,
Potri.002G238600, Potri.002G240100, Potri.002G240200, Potri.002G240500, Potri.002G240700, Potri.002G242100, Potri.002G242300, Potri.002G242400, Potri.002G243000, Potri.002G243400, Potri.002G244000, Potri.002G244800, Potri.002G244900, Potri.002G245000, Potri.002G245100, Potri.002G245500, Potri.002G245800, Potri.002G246100, Potri.002G246500, Potri.002G246700, Potri.002G247500, Potri.002G247700, Potri.002G247800, Potri.002G247900, Potri.002G248100,
Potri.002G248500, Potri.002G249200, Potri.002G249700, Potri.002G250000, Potri.002G250100, Potri.002G250800, Potri.002G251200, Potri.002G251400, Potri.002G251600, Potri.002G252000, Potri.002G252200, Potri.002G252600, Potri.002G252900, Potri.002G253200, Potri.002G253300, Potri.002G254100, Potri.002G254200, Potri.002G254300, Potri.002G254600, Potri.002G254700, Potri.002G254900, Potri.002G255100, Potri.002G255400, Potri.002G255500, Potri.002G256000,
Potri.002G256200, Potri.002G256700, Potri.002G256900, Potri.002G257600, Potri.002G257700, Potri.002G257900, Potri.002G258000, Potri.002G259500, Potri.002G259900, Potri.002G262300, Potri.002G262400, Potri.002G262600, Potri.002G262800, Potri.002G262900, Potri.002G263600, Potri.002G264000, Potri.003G000100, Potri.003G000500, Potri.003G000800, Potri.003G000900, Potri.003G001500, Potri.003G001600, Potri.003G002300, Potri.003G002400, Potri.003G003100,
Potri.003G003500, Potri.003G004700, Potri.003G004900, Potri.003G005400, Potri.003G005700, Potri.003G005800, Potri.003G006300, Potri.003G006500, Potri.003G006800, Potri.003G008700, Potri.003G008800, Potri.003G009000, Potri.003G009200, Potri.003G009600, Potri.003G010200, Potri.003G010600, Potri.003G011400, Potri.003G011600, Potri.003G012400, Potri.003G012600, Potri.003G013300, Potri.003G013800, Potri.003G014200, Potri.003G015400, Potri.003G015500,
Potri.003G015700, Potri.003G015800, Potri.003G017400, Potri.003G018700, Potri.003G018900, Potri.003G019800, Potri.003G020200, Potri.003G020800, Potri.003G021700, Potri.003G022300, Potri.003G022400, Potri.003G022800, Potri.003G023300, Potri.003G025800, Potri.003G027400, Potri.003G027900, Potri.003G028000, Potri.003G028600, Potri.003G029700, Potri.003G030000, Potri.003G030200, Potri.003G030700, Potri.003G031000, Potri.003G031100, Potri.003G031700,
Potri.003G031900, Potri.003G033400, Potri.003G033800, Potri.003G035200, Potri.003G035900, Potri.003G036500, Potri.003G037200, Potri.003G037600, Potri.003G037900, Potri.003G038200, Potri.003G038500, Potri.003G038600, Potri.003G039400, Potri.003G040000, Potri.003G040400, Potri.003G040700, Potri.003G040800, Potri.003G041000, Potri.003G041800, Potri.003G043500, Potri.003G043800, Potri.003G044500, Potri.003G044900, Potri.003G045000, Potri.003G045300,
Potri.003G045500, Potri.003G045600, Potri.003G045800, Potri.003G045900, Potri.003G046600, Potri.003G047200, Potri.003G047700, Potri.003G049300, Potri.003G049600, Potri.003G050900, Potri.003G051800, Potri.003G052700, Potri.003G052800, Potri.003G053300, Potri.003G054900, Potri.003G055600, Potri.003G055800, Potri.003G056000, Potri.003G056300, Potri.003G058400, Potri.003G058500, Potri.003G058700, Potri.003G058800, Potri.003G059000, Potri.003G059100
